Response to salinity

Organism: Zea mays
Source: Plant Reactome R-ZMA-9638808

Inferred computationally, by protein orthology, from the curated rice pathway; names of forms and residue numbers follow that pathway's proteins.

Parent pathway: Responses to stimuli: abiotic stimuli and stresses
Contains the pathways:
- Abscisic acid (ABA) mediated signaling
- TF network involved in salinity response

Participating genes (sub-pathways included) (38): CK1, LOC100191280, LOC100191972, LOC100272353, LOC100280778, LOC100281258, LOC100281341, LOC100284412, LOC100284530, LOC100285149, LOC100286109, LOC100286126, LOC100381549, LOC100383488, LOC100502408, LOC100502540, LOC101027155, LOC103626996, LOC103627335, LOC103630375, LOC103630548, LOC103633049, LOC103634602, LOC103635987, LOC103637538, LOC103639280, LOC103648441, LOC103651033, LOC103651062, LOC103653932, LOC542145, LOC542224, LOC542569, NAC40, NAC5, PP2C14, WRKY103, WRKY111